MapMan bin: Protein homeostasis > ubiquitin-proteasome system > ubiquitin-fold protein conjugation > ubiquitin conjugation (ubiquitylation) > ubiquitin-ligase E3 activities > RING-domain E3 ligase activities > RING-H2-class ligase activities > ubiquitin protein ligase (RIN)
Species: Cenchrus purpureus
Database: MapMan bin assignment (PLAZA 5.0)
Identifier: 19.2.2.1.4.3.3.5
Parent bin: Protein homeostasis > ubiquitin-proteasome system > ubiquitin-fold protein conjugation > ubiquitin conjugation (ubiquitylation) > ubiquitin-ligase E3 activities > RING-domain E3 ligase activities > RING-H2-class ligase activities

Genes assigned to this bin (3):
- GWHGAORA007116
- GWHGAORA048666
- GWHGAORA048742
